# Protein modification > protein folding > peptidyl-prolyl isomerase (Parvulin)

Organism: Vanilla planifolia
Source: MapMan bin assignment (PLAZA 5.0)

Genes assigned to this bin (4):
- HPP92_003523
- HPP92_002102
- HPP92_028459
- HPP92_011002

Identifier: 18.13.4
Parent bin: Protein modification > protein folding
